Roseitalea-porphyridii (paromita98/RECONSTRUCTION-OF-GENOME-SCALE-METABOLIC-MODEL): long chain fatty acid ester synthesis (engineered)
Organism: Roseitalea porphyridii
34 reactions and 3 genes.

reaction | equation | compartment | EC | gene rule | PMID
pyruvate:thiamin diphosphate acetaldehydetransferase (decarboxylating) | H+ + Pyruvate + TPP -> CO2 + 2-Hydroxyethyl-ThPP | cytosol | 2.2.1.6, 4.1.3.18 | (NZ_CP036532_1_2675862_2674126 or NZ_CP036532_1_3106745_3105153) and NZ_CP036532_1_907990_908997 | -
Butanoate:CoA ligase (AMP-forming) | ATP + CoA + Butyrate -> PPi + H+ + AMP + Butyryl-CoA | cytosol | 6.2.1.3 | - | -
Palmitate:CoA ligase (AMP-forming) | ATP + CoA + Palmitate -> PPi + H+ + AMP + Palmitoyl-CoA | cytosol | 6.2.1.3 | - | -
FACOAL140(ISO) | ATP + CoA + fa1 -> PPi + AMP + fa1coa | cytosol | 6.2.1.3 | - | -
FACOAL150(anteiso) | ATP + CoA + fa4 -> PPi + AMP + fa4coa | cytosol | 6.2.1.3 | - | -
FACOAL150(ISO) | ATP + CoA + fa3 -> PPi + AMP + fa3coa | cytosol | 6.2.1.3 | - | -
FACOAL160(ISO) | ATP + CoA + fa6 -> PPi + AMP + fa6coa | cytosol | 6.2.1.3 | - | -
FACOAL170(anteiso) | ATP + CoA + fa12 -> PPi + AMP + fa12coa | cytosol | 6.2.1.3 | - | -
FACOAL170(ISO) | ATP + CoA + fa11 -> PPi + AMP + fa11coa | cytosol | 6.2.1.3 | - | -
acyl-coenzyme A ligase | ATP + CoA + Myristic acid -> PPi + H+ + AMP + Myristoyl-CoA | cytosol | 6.2.1.3 | - | -
fatty-acid-CoA ligase (decanoate transport via vectoral Co-A coupling) | ATP [cytosol] + CoA [cytosol] + H+ [extracellular space] + Decanoate [extracellular space] -> PPi [cytosol] + 2 H+ [cytosol] + AMP [cytosol] + Decanoyl-CoA [cytosol] | several | 6.2.1.3 | - | -
fatty-acid-CoA ligase (dodecanoate transport via vectoral Co-A coupling) | ATP [cytosol] + CoA [cytosol] + H+ [extracellular space] + ddca [extracellular space] -> PPi [cytosol] + 2 H+ [cytosol] + AMP [cytosol] + Lauroyl-CoA [cytosol] | several | 6.2.1.3 | - | -
fatty-acid-CoA ligase (tetradecanoate transport via vectoral Co-A coupling) | ATP [cytosol] + CoA [cytosol] + H+ [extracellular space] + Myristic acid [extracellular space] -> PPi [cytosol] + 2 H+ [cytosol] + AMP [cytosol] + Myristoyl-CoA [cytosol] | several | 6.2.1.3 | - | -
fatty-acid-CoA ligase (tetradecenoate transport via vectoral Co-A coupling) | ATP [cytosol] + CoA [cytosol] + H+ [extracellular space] + tetradecenoate [extracellular space] -> PPi [cytosol] + H+ [cytosol] + AMP [cytosol] + Tetradecenoyl-CoA [cytosol] | several | 6.2.1.3 | - | -
fatty-acid-CoA ligase (hexadecanoate transport via vectoral Co-A coupling) | ATP [cytosol] + CoA [cytosol] + H+ [extracellular space] + Palmitate [extracellular space] -> PPi [cytosol] + 2 H+ [cytosol] + AMP [cytosol] + Palmitoyl-CoA [cytosol] | several | 6.2.1.3 | - | -
fatty-acid-CoA ligase (hexadecenoate transport via vectoral Co-A coupling) | ATP [cytosol] + CoA [cytosol] + H+ [extracellular space] + hexadecenoate [extracellular space] -> PPi [cytosol] + H+ [cytosol] + AMP [cytosol] + Hexadecenoyl-CoA [cytosol] | several | 6.2.1.3 | - | -
fatty-acid-CoA ligase (octadecanoate transport via vectoral Co-A coupling) | ATP [cytosol] + CoA [cytosol] + H+ [extracellular space] + ocdca [extracellular space] -> PPi [cytosol] + 2 H+ [cytosol] + AMP [cytosol] + strcoa [cytosol] | several | 6.2.1.3 | - | -
fatty-acid-CoA ligase (octadecenoate transport via vectoral Co-A coupling) | ATP [cytosol] + CoA [cytosol] + H+ [extracellular space] + octadecenoate [extracellular space] -> PPi [cytosol] + H+ [cytosol] + AMP [cytosol] + Octadecenoyl-CoA [cytosol] | several | 6.2.1.3 | - | -
fatty-acid-CoA ligase (hexanoate transport via vectoral Co-A coupling) | ATP [cytosol] + CoA [cytosol] + H+ [extracellular space] + Hexanoate [extracellular space] -> PPi [cytosol] + 2 H+ [cytosol] + AMP [cytosol] + Hexanoyl-CoA [cytosol] | several | 6.2.1.3 | - | -
fatty-acid-CoA ligase (octanoate transport via vectoral Co-A coupling) | ATP [cytosol] + CoA [cytosol] + H+ [extracellular space] + octanoate [extracellular space] -> PPi [cytosol] + 2 H+ [cytosol] + AMP [cytosol] + Octanoyl-CoA [cytosol] | several | 6.2.1.3 | - | -
octanoyl-CoA ligase | ATP + CoA + octanoate -> PPi + H+ + AMP + Octanoyl-CoA | cytosol | 6.2.1.3 | - | -
fatty-acid--CoA ligase (octadecynoate) | ATP + CoA + octadecynoate -> PPi + AMP + Octadecynoyl-CoA | cytosol | 6.2.1.3 | - | -
acyl-coenzyme A ligase | ATP + CoA + ocdca -> PPi + H+ + AMP + strcoa | cytosol | 6.2.1.3 | - | -
acyl-coenzyme A ligase | ATP + CoA + ddca -> PPi + H+ + AMP + Lauroyl-CoA | cytosol | 6.2.1.3 | - | -
fatty-acid--CoA ligase (decanoate), peroxisomal | ATP + CoA + Decanoate -> PPi + H+ + AMP + Decanoyl-CoA | cytosol | 6.2.1.3 | - | -
fatty-acid--CoA ligase (Iso-C16:1) | ATP + CoA + Fatty acid (Iso-C16:1) <-> PPi + H+ + AMP + Iso-C16:1 CoA | cytosol | 6.2.1.3 | - | -
fatty-acid--CoA ligase (anteiso-C17:1) | ATP + CoA + Fatty acid (Anteiso-C17:1) <-> PPi + H+ + AMP + Anteiso-C17:1 CoA | cytosol | 6.2.1.3 | - | -
fatty-acid--CoA ligase (Iso-C17:1) | ATP + CoA + Fatty acid (Iso-C17:1) <-> PPi + H+ + AMP + Iso-C17:1 CoA | cytosol | 6.2.1.3 | - | -
fatty-acid--CoA ligase (Iso-C14:0) | ATP + CoA + fa1 -> PPi + AMP + Iso-C14:0 CoA | cytosol | 6.2.1.3 | - | -
fatty-acid--CoA ligase (anteiso-C15:0) | ATP + CoA + fa4 -> PPi + AMP + Anteiso-C15:0 CoA | cytosol | 6.2.1.3 | - | -
fatty-acid--CoA ligase (Iso-C15:0) | ATP + CoA + fa3 -> PPi + AMP + Iso-C15:0 CoA | cytosol | 6.2.1.3 | - | -
fatty-acid--CoA ligase (Iso-C16:0) | ATP + CoA + fa6 -> PPi + AMP + Iso-C16:0 CoA | cytosol | 6.2.1.3 | - | -
fatty-acid--CoA ligase (Iso-C17:0) | ATP + CoA + fa11 -> PPi + AMP + Iso-C17:0 CoA | cytosol | 6.2.1.3 | - | -
acyl coa transferase (c18:1(c9)) | ATP + CoA + Oleate -> PPi + H+ + AMP + cis-octadec-9-enoyl-coa | cytosol | 6.2.1.3 | - | -